Organism: Pseudarthrobacter phenanthrenivorans Sphe3. Proteins placed by automatic annotation (unreviewed entries).

Sub-pathway: (S)-lactate from pyruvate
Step 1 of 1: L-lactate dehydrogenase (EC 1.1.1.27). Genes: ldh (Asphe3_38070, F0M8H8)
  (S)-lactate + NAD(+) = pyruvate + NADH + H(+) [RHEA:23444]

Pathway: pyruvate fermentation to lactate (fermentation) in Pseudarthrobacter phenanthrenivorans Sphe3.
